One subsystem of AGORA2 Rubrobacter aplysinae RV113, a genome-scale metabolic model of Rubrobacter aplysinae RV113, version 2.01: 9 reactions and 12 genes.

1. glutamate racemase, EC 5.1.1.3
   D-Glutamate <-> L-glutamate  (cytosol)
   Genes: ABD53_RS06445

2. 4-aminobutyrate transaminase, EC 2.6.1.19
   4-Aminobutanoate + 2-Oxoglutarate <-> L-glutamate + Succinic semialdehyde  (cytosol)
   Genes: ABD53_RS02840 or ABD53_RS10600

3. Glutamine Synthetase, EC 6.3.1.2
   ATP + L-glutamate + Ammonium -> ADP + L-glutamine + proton + hydrogenphosphate  (cytosol)
   Genes: ABD53_RS14145

4. glutaminase, EC 1.4.1.13, 1.4.7.1, 3.5.1.2, 3.5.1.38, 4.3.3.6, 6.3.4.2, 6.3.5.2, 6.3.5.4, 6.3.5.5
   L-glutamine + Water -> L-glutamate + Ammonium  (cytosol)
   Genes: ABD53_RS10690 or ABD53_RS05300

5. glutamate dehydrogenase (NAD), EC 1.4.1.4
   L-glutamate + Water + Nicotinamide adenine dinucleotide -> 2-Oxoglutarate + proton + Nicotinamide adenine dinucleotide - reduced + Ammonium  (cytosol)
   Genes: ABD53_RS01835 or ABD53_RS10355

6. glutamate dehydrogenase (NADP), EC 1.4.1.4
   L-glutamate + Water + Nicotinamide adenine dinucleotide phosphate <-> 2-Oxoglutarate + proton + Nicotinamide adenine dinucleotide phosphate - reduced + Ammonium  (cytosol)
   Genes: ABD53_RS10355 or ABD53_RS10445

7. L-Glutamate:NADP+ oxidoreductase (transaminating), EC 1.4.1.13
   2 L-glutamate + Nicotinamide adenine dinucleotide phosphate <-> 2-Oxoglutarate + L-glutamine + proton + Nicotinamide adenine dinucleotide phosphate - reduced  (cytosol)
   Genes: ABD53_RS11685 and ABD53_RS06430

8. 1-pyrroline-5-carboxylate dehydrogenase, EC 1.5.1.12
   1-Pyrroline-5-carboxylate + 2 Water + Nicotinamide adenine dinucleotide -> L-glutamate + proton + Nicotinamide adenine dinucleotide - reduced  (cytosol)
   Genes: ABD53_RS07855

9. 1-pyrroline-5-carboxylate dehydrogenase, EC 1.5.1.12
   L-Glutamate 5-semialdehyde + Water + Nicotinamide adenine dinucleotide -> L-glutamate + 2 proton + Nicotinamide adenine dinucleotide - reduced  (cytosol)
   Genes: ABD53_RS07855

Genes: ABD53_RS02840, ABD53_RS10600, ABD53_RS14145, ABD53_RS01835, ABD53_RS10355, ABD53_RS10445, ABD53_RS10690, ABD53_RS05300, ABD53_RS11685, ABD53_RS06430, ABD53_RS06445, ABD53_RS07855

Subsystem: Glutamate metabolism